Pathway: Flagellar assembly - Xanthomonas hawaiiensis
KEGG pathway xha02040
Organism: Xanthomonas hawaiiensis (Prokaryotes > Bacteria > other Gammaproteobacteria > Xanthomonas)
Genes are placed on KEGG's reference pathway by orthology. The organism may not use every step.
Only part of this genome's gene assignments is listed here.
Class: Cellular Processes > Cell motility

Genes:
* flgA (PG878_10865): flagellar basal body P-ring formation protein FlgA [K02386]
* flgB (PG878_10875): flagellar basal-body rod protein FlgB [K02387]
* flgC (PG878_10880): flagellar basal-body rod protein FlgC [K02388]
* flgD (PG878_10885): flagellar basal-body rod modification protein FlgD [K02389]
* flgE (PG878_10890): flagellar hook protein FlgE [K02390]
* flgG (PG878_10900): flagellar basal-body rod protein FlgG [K02392]
* flgH (PG878_10905): flagellar L-ring protein FlgH [K02393]
* flgJ (PG878_10915): peptidoglycan hydrolase FlgJ [K02395]
* flgK (PG878_10920): flagellar hook-associated protein 1 [K02396]
* flgL (PG878_10925): flagellar hook-associated protein 3 FlgL [K02397]
* flgM (PG878_10860): negative regulator of flagellin synthesis FlgM [K02398]
* flhA (PG878_11130): flagellar biosynthesis protein FlhA [K02400]
* flhB (PG878_11125): flagellar biosynthesis protein FlhB [K02401]
* PG878_10930: flagellin [K02406]
* fliD (PG878_10940): flagellar hook-associated protein 2 [K02407]
* fliE (PG878_11045): flagellar hook-basal body complex protein FliE [K02408]
* fliF (PG878_11050): flagellar M-ring protein FliF [K02409]
* fliG (PG878_11055): flagellar motor switch protein FliG [K02410]
* PG878_11060: FliH/SctL family protein [K02411]
* fliJ (PG878_11070): flagellar protein FliJ [K02413]
* fliM (PG878_11085): flagellar motor switch protein FliM [K02416]
* fliN (PG878_11090): flagellar motor switch protein FliN [K02417]
* fliO (PG878_11095): flagellar protein FliO/FliZ [K02418]
* fliP (PG878_11100): flagellar biosynthesis protein FliP [K02419]
* fliR (PG878_11115): flagellar biosynthesis protein FliR [K02421]
* fliS (PG878_10945): flagellar secretion chaperone FliS [K02422]
* PG878_11165: flagellar motor protein [K02556]
* motA (PG878_18435): flagellar motor stator protein MotA [K02556]
* motD (PG878_11170): chemotaxis protein MotB [K02557]
* motB (PG878_18440): chemotaxis protein MotB [K02557]
* rpoD (PG878_03495): RNA polymerase primary sigma factor [K03086]
